Carbohydrate-active enzymes of one genome, by CAZy family (locus or protein name [GenBank protein]).
Glycoside Hydrolases (GH) in 21 proteins; GlycosylTransferases (GT) in 34 proteins; Carbohydrate Esterases (CE) in 2 proteins; Carbohydrate-Binding Modules (CBM) in 9 proteins

GH2 (1): RF683_08640 [WMW77549.1]
GH3 (2): RF683_04945 [WMW78793.1]; RF683_03195 (BglX) [WMW78468.1]
GH13 (2): RF683_09535 [WMW77722.1]; RF683_09520 [WMW77719.1]
GH16 (2): RF683_03200 [WMW78469.1]; RF683_03190 [WMW78467.1]
GH20 (1): RF683_08620 [WMW77545.1]
GH23 (1): RF683_06295 [WMW78869.1]
GH23+CBM50 (1): RF683_10160 [WMW77841.1]
GH25 (1): RF683_07625 [WMW77357.1]
GH31 (1): RF683_09525 [WMW77720.1]
GH53 (1): RF683_04205 [WMW78651.1]
GH65 (1): RF683_09540 [WMW77723.1]
GH73+CBM50 (1): RF683_02315 [WMW78300.1]
GH92 (2): RF683_06960 [WMW77233.1]; RF683_06070 [WMW77062.1]
GH109 (1): RF683_08345 [WMW77493.1]
GH130 (1): RF683_03860 [WMW78586.1]
GH171 (1): RF683_07960 [WMW77416.1]
GT2 (13): RF683_03795 [WMW78574.1]; RF683_03760 [WMW78567.1]; RF683_00675 [WMW77992.1]; RF683_08375 [WMW77499.1]; RF683_03775 [WMW78570.1]; RF683_06310 [WMW77107.1]; RF683_06540 [WMW77152.1]; RF683_03285 [WMW78486.1]; RF683_02995 [WMW78429.1]; RF683_07700 [WMW77370.1]; RF683_00075 [WMW77875.1]; RF683_06450 [WMW77134.1]; RF683_03765 [WMW78568.1]
GT4 (9): RF683_04935 (BshA) [WMW78791.1]; RF683_03855 [WMW78585.1]; RF683_03755 [WMW78566.1]; RF683_00115 [WMW77883.1]; RF683_07680 [WMW77366.1]; RF683_07685 [WMW77367.1]; RF683_00125 [WMW77885.1]; RF683_06320 [WMW77109.1]; RF683_07690 (AsnB) [WMW77368.1]
GT5 (1): RF683_01175 (fragment) [WMW78085.1]
GT9 (1): RF683_00170 [WMW78886.1]
GT19 (1): RF683_09325 (LpxB) [WMW77680.1]
GT28 (1): RF683_01925 (MurG) [WMW78224.1]
GT30 (1): RF683_01645 [WMW78170.1]
GT51 (2): RF683_00235 [WMW77906.1]; RF683_01330 (MtgA) [WMW78115.1]
GT119 (2): RF683_08695 (RodA) [WMW77560.1]; RF683_01920 [WMW78223.1]
GTnc (3): RF683_02640 [WMW78360.1]; RF683_06495 [WMW77143.1]; RF683_06305 [WMW77106.1]
CE11 (1): RF683_04850 [WMW78775.1]
CE14 (1): RF683_03335 (Bshb1) [WMW78495.1]
CBM4+CBM102+CBM102 (1): RF683_03170 [WMW78463.1]
CBM50 (1): RF683_02855 [WMW78401.1]
CBM50+CBM50 (1): RF683_04405 [WMW78689.1]
CBM50+CBM50+CBM50 (1): RF683_02945 [WMW78419.1]
CBM98+CBM48+GH13 (1): RF683_09575 [WMW77730.1]

This is Flavobacterium nakdongense 20NA77.7.